Pyrimidine catabolism in Citrobacter freundii FDAARGOS 61
Subsystem of AGORA2 Citrobacter freundii FDAARGOS 61, a genome-scale metabolic model of Citrobacter freundii FDAARGOS 61, version 2.01. It holds 12 reactions and 11 genes.

1. Cytosine Deaminase, EC 3.5.4.1
   cytosine + Water + proton -> Ammonium + uracil  (cytosol)
   Genes: Citrobacter_freundii_FDAARGOS_61__.RAST.CDS.1562

2. Pyrimidine-Nucleoside Phosphorylase (Uracil), EC 2.4.2.2, 2.4.2.3
   hydrogenphosphate + Uridine <-> alpha-D-Ribose 1-phosphate + uracil  (cytosol)
   Genes: Citrobacter_freundii_FDAARGOS_61__.RAST.CDS.961

3. DUTP Diphosphatase, EC 3.6.1.-, 3.6.1.23, 3.6.1.9
   dUTP + Water -> dUMP + proton + Diphosphate  (cytosol)
   Genes: Citrobacter_freundii_FDAARGOS_61__.RAST.CDS.1154

4. 5-Nucleotidase (dUMP), EC 3.1.3.5, 3.1.3.89
   dUMP + Water -> Deoxyuridine + hydrogenphosphate  (cytosol)
   Genes: (Citrobacter_freundii_FDAARGOS_61__.RAST.CDS.836 or Citrobacter_freundii_FDAARGOS_61__.RAST.CDS.4040 or Citrobacter_freundii_FDAARGOS_61__.RAST.CDS.4037 or Citrobacter_freundii_FDAARGOS_61__.RAST.CDS.4038 or Citrobacter_freundii_FDAARGOS_61__.RAST.CDS.4712) or Citrobacter_freundii_FDAARGOS_61__.RAST.CDS.2130

5. 5-Methylcytosine aminohydrolase, EC 3.5.4.1
   5-Methylcytosine + Water + proton -> Ammonium + Thymine  (cytosol)
   Genes: Citrobacter_freundii_FDAARGOS_61__.RAST.CDS.1562

6. Thymidine Phosphorylase, EC 2.4.2.2, 2.4.2.4
   hydrogenphosphate + Thymidine <-> 2-Deoxy-D-ribose 1-phosphate + Thymine  (cytosol)
   Genes: Citrobacter_freundii_FDAARGOS_61__.RAST.CDS.291

7. 5-Nucleotidase (UMP), EC 3.1.3.5
   Water + UMP -> hydrogenphosphate + Uridine  (cytosol)
   Genes: Citrobacter_freundii_FDAARGOS_61__.RAST.CDS.4712 or Citrobacter_freundii_FDAARGOS_61__.RAST.CDS.4038 or Citrobacter_freundii_FDAARGOS_61__.RAST.CDS.4037 or Citrobacter_freundii_FDAARGOS_61__.RAST.CDS.836 or Citrobacter_freundii_FDAARGOS_61__.RAST.CDS.4040

8. 5-Nucleotidase (dCMP), EC 3.1.3.5, 3.1.3.89
   dCMP + Water -> Deoxycytidine + hydrogenphosphate  (cytosol)
   Genes: Citrobacter_freundii_FDAARGOS_61__.RAST.CDS.4040 or Citrobacter_freundii_FDAARGOS_61__.RAST.CDS.836 or Citrobacter_freundii_FDAARGOS_61__.RAST.CDS.4037 or Citrobacter_freundii_FDAARGOS_61__.RAST.CDS.4038 or Citrobacter_freundii_FDAARGOS_61__.RAST.CDS.4712

9. Deoxycytidine Deaminase, EC 3.5.4.5
   Deoxycytidine + Water + proton -> Deoxyuridine + Ammonium  (cytosol)
   Genes: Citrobacter_freundii_FDAARGOS_61__.RAST.CDS.2770

10. 5-Nucleotidase (CMP), EC 3.1.3.5, 3.1.3.91
   CMP + Water -> Cytidine + hydrogenphosphate  (cytosol)
   Genes: Citrobacter_freundii_FDAARGOS_61__.RAST.CDS.4712 or Citrobacter_freundii_FDAARGOS_61__.RAST.CDS.4038 or Citrobacter_freundii_FDAARGOS_61__.RAST.CDS.836 or Citrobacter_freundii_FDAARGOS_61__.RAST.CDS.4040 or Citrobacter_freundii_FDAARGOS_61__.RAST.CDS.4037

11. Cytidine Deaminase, EC 3.5.4.5
   Cytidine + Water + proton -> Ammonium + Uridine  (cytosol)
   Genes: Citrobacter_freundii_FDAARGOS_61__.RAST.CDS.2770

12. 5-Nucleotidase (dTMP), EC 3.1.3.35, 3.1.3.5, 3.1.3.89
   dTMP + Water -> hydrogenphosphate + Thymidine  (cytosol)
   Genes: Citrobacter_freundii_FDAARGOS_61__.RAST.CDS.4037 or Citrobacter_freundii_FDAARGOS_61__.RAST.CDS.836 or Citrobacter_freundii_FDAARGOS_61__.RAST.CDS.4040 or Citrobacter_freundii_FDAARGOS_61__.RAST.CDS.4712 or Citrobacter_freundii_FDAARGOS_61__.RAST.CDS.4038